A KEGG organism pathway
Organism: Leclercia pneumoniae (Prokaryotes > Bacteria > Enterobacteria > Leclercia)
Derived from the reference map by orthology, which does not show that the pathway is active here.
Only part of this genome's gene assignments is listed here.

Reactions
Succinate + Quinone => Fumarate + Hydroquinone. Quinone + Succinate <=> Hydroquinone + Fumarate (R02164, EC 1.3.5.1). Catalysed by succinate dehydrogenase flavoprotein subunit: sdhA (KQ929_14630); succinate dehydrogenase iron-sulfur subunit: sdhB (KQ929_14625); succinate dehydrogenase cytochrome b subunit: sdhC (KQ929_14640); succinate dehydrogenase membrane anchor subunit: sdhD (KQ929_14635); succinate dehydrogenase flavoprotein subunit: frdA (KQ929_18720); succinate dehydrogenase iron-sulfur subunit: KQ929_18725; succinate dehydrogenase subunit C: frdC (KQ929_18730); succinate dehydrogenase subunit D: frdD (KQ929_18735).
Ubiquinone + NADH + H+ => Ubiquinol + NAD+. Ubiquinone + NADH + H+ + 4 H+ <=> Ubiquinol + NAD+ + 4 H+ (R11945, EC 7.1.1.2). Catalysed by NADH-quinone oxidoreductase subunit A: nuoA (KQ929_06015); NADH-quinone oxidoreductase subunit B: nuoB (KQ929_06020); NADH-quinone oxidoreductase subunit E: nuoE (KQ929_06030); NADH-quinone oxidoreductase subunit F: nuoF (KQ929_06035); NADH-quinone oxidoreductase subunit G: nuoG (KQ929_06040); NADH-quinone oxidoreductase subunit H: nuoH (KQ929_06045); NADH-quinone oxidoreductase subunit I: nuoI (KQ929_06050); NADH-quinone oxidoreductase subunit J: nuoJ (KQ929_06055); NADH-quinone oxidoreductase subunit K: nuoK (KQ929_06060); NADH-quinone oxidoreductase subunit L: nuoL (KQ929_06065); NADH-quinone oxidoreductase subunit M: nuoM (KQ929_06070); NADH-quinone oxidoreductase subunit N: nuoN (KQ929_06075); NADH-quinone oxidoreductase subunit C/D: nuoC (KQ929_06025).

Other genes on the map
cydX (KQ929_14590): cytochrome bd-I ubiquinol oxidase subunit X [K00424; EC 7.1.1.7]
cydB (KQ929_04565): cytochrome bd ubiquinol oxidase subunit II [K00426; EC 7.1.1.7]
cydB (KQ929_10460): cytochrome bd ubiquinol oxidase subunit II [K00426; EC 7.1.1.7]
cydB (KQ929_14595): cytochrome bd ubiquinol oxidase subunit II [K00426; EC 7.1.1.7]
ppk1 (KQ929_05290): polyphosphate kinase [K00937; EC 2.7.4.1]
KQ929_10050: inorganic diphosphatase [K01507; EC 3.6.1.1]
atpB (KQ929_20675): F-type H+-transporting ATPase subunit a [K02108]
atpF (KQ929_20665): F-type H+-transporting ATPase subunit b [K02109]
atpE (KQ929_20670): F-type H+-transporting ATPase subunit c [K02110]
atpA (KQ929_20655): F-type H+/Na+-transporting ATPase subunit alpha [K02111; EC 7.1.2.2, 7.2.2.1]
atpD (KQ929_20645): F-type H+/Na+-transporting ATPase subunit beta [K02112; EC 7.1.2.2, 7.2.2.1]
atpH (KQ929_20660): F-type H+-transporting ATPase subunit delta [K02113]
atpC (KQ929_20640): F-type H+-transporting ATPase subunit epsilon [K02114]
atpG (KQ929_20650): F-type H+-transporting ATPase subunit gamma [K02115]
cyoE (KQ929_15985): heme o synthase [K02257; EC 2.5.1.141]
cyoA (KQ929_15965): cytochrome o ubiquinol oxidase subunit II [K02297; EC 7.1.1.3]
cyoB (KQ929_15970): cytochrome o ubiquinol oxidase subunit I [K02298; EC 7.1.1.3]
ppk2 (KQ929_10075): polyphosphate kinase [K22468; EC 2.7.4.34]

This pathway is Oxidative phosphorylation - Leclercia pneumoniae.
KEGG pathway lpnu00190
Class: Metabolism > Energy metabolism

Modules complete in this genome
Fumarate reductase, prokaryotes (M00150)
NADH:quinone oxidoreductase, prokaryotes (M00144)
Succinate dehydrogenase, prokaryotes (M00149)
F-type ATPase, prokaryotes and chloroplasts (M00157)
